Organism: Desulfolutivibrio sulfodismutans. Proteins placed by automatic annotation (unreviewed entries).

Sub-pathway: AMP from ADP
Step 1 of 1: adenylate kinase (EC 2.7.4.3). Genes: adk (G3N56_02140, A0A7K3NIC9)
  AMP + ATP = 2 ADP [RHEA:12973]

Sub-pathway: AMP from adenine
Step 1 of 1: adenine phosphoribosyltransferase (EC 2.4.2.7). Genes: apt (G3N56_00170, A0A7K3NG50)
  AMP + diphosphate = 5-phospho-alpha-D-ribose 1-diphosphate + adenine [RHEA:16609]

Pathway: AMP biosynthesis via salvage pathway (purine metabolism) in Desulfolutivibrio sulfodismutans.
